L-proline biosynthesis in Corallococcus sicarius

Class: Amino-acid biosynthesis. Proteins placed by automatic annotation (unreviewed entries).

Sub-pathway: L-glutamate 5-semialdehyde from L-glutamate
Step 1 of 2: glutamate 5-kinase (EC 2.7.2.11). Genes: proB (D7X12_21170, A0A3A8N7F2)
  L-glutamate + ATP = L-glutamyl 5-phosphate + ADP [RHEA:14877]

Sub-pathway: L-proline from L-glutamate 5-semialdehyde
Step 1 of 1: pyrroline-5-carboxylate reductase (EC 1.5.1.2). Genes: proC (D7X12_16300, A0A3A8NCY7)
  L-proline + NAD(+) = (S)-1-pyrroline-5-carboxylate + NADH + 2 H(+) [RHEA:14105]
  L-proline + NADP(+) = (S)-1-pyrroline-5-carboxylate + NADPH + 2 H(+) [RHEA:14109]
